Organism: Thioalbus denitrificans. Proteins placed by automatic annotation (unreviewed entries).

Sub-pathway: chorismate from D-erythrose 4-phosphate and phosphoenolpyruvate
Step 2 of 7: 3-dehydroquinate synthase (EC 4.2.3.4). Genes: aroB (DFQ59_101234, A0A369CJR4)
  7-phospho-2-dehydro-3-deoxy-D-arabino-heptonate = 3-dehydroquinate + phosphate [RHEA:21968]
Step 3 of 7: 3-dehydroquinate dehydratase (EC 4.2.1.10). Genes: aroQ (DFQ59_11173, A0A369BX44)
  3-dehydroquinate = 3-dehydroshikimate + H2O [RHEA:21096]
Step 4 of 7: shikimate dehydrogenase (NADP(+)) (EC 1.1.1.25). Genes: aroE (DFQ59_101242, A0A369CM58)
  shikimate + NADP(+) = 3-dehydroshikimate + NADPH + H(+) [RHEA:17737]
Step 5 of 7: shikimate kinase (EC 2.7.1.71). Genes: aroK (DFQ59_102110, A0A369CDI8), aroK (DFQ59_101233, A0A369CIM2)
  shikimate + ATP = 3-phosphoshikimate + ADP + H(+) [RHEA:13121]
Step 6 of 7: 3-phosphoshikimate 1-carboxyvinyltransferase (EC 2.5.1.19). Genes: aroA (DFQ59_10488, A0A369C9E1)
  3-phosphoshikimate + phosphoenolpyruvate = 5-O-(1-carboxyvinyl)-3-phosphoshikimate + phosphate [RHEA:21256]
Step 7 of 7: chorismate synthase (EC 4.2.3.5). Genes: aroC (DFQ59_102551, A0A369CF62)
  5-O-(1-carboxyvinyl)-3-phosphoshikimate = chorismate + phosphate [RHEA:21020]

Pathway: chorismate biosynthesis (metabolic intermediate biosynthesis) in Thioalbus denitrificans.
